Organism: Mus musculus (translated from human by orthology)
Evidence: text mining, prediction, high-throughput screens or automatic expansion of pathway diagrams; not curated as such by hand

Text-mined or predicted regulation:
1. Csnk2a2 (Casein kinase II subunit alpha') acts on [this gene product] [NetworKIN; PMID 17570479]
2. Znf263 (Zinc finger protein 263) regulates transcription of [this gene product] [ENCODE-proximal, PAZAR, DoRothEA confidence D; PMID 19887448]
3. Transcription factors without a cited paper, each regulates transcription of [this gene product]: Cebpa, Ctcf, E2f1, E2f4, Foxa1, Gata2, Hnf4a, Mitf, Prdm14, Tal1, Tfap2c [PAZAR, DoRothEA confidence D]; Cebpb [ENCODE-proximal]; E2f7, Ehf, Nfya, Nfyb, Pax5, Runx3, Tbx21, Usf1, Zc3h8 [ReMap, DoRothEA confidence D]; Egr1, Fos [JASPAR, PAZAR, DoRothEA confidence C]; Ets1, Spi1, Stat1 [ARACNe-GTEx, PAZAR, DoRothEA confidence D]; Rara [HOCOMOCO, ReMap, DoRothEA confidence C]

Target: Cotl1
Identifier: Q9CQI6
Protein name: Coactosin-like protein